Prephenate biosynthesis in Paenibacillus crassostreae

Class: Metabolic intermediate biosynthesis. Proteins placed by automatic annotation (unreviewed entries).

Sub-pathway: prephenate from chorismate
Step 1 of 1: chorismate mutase (EC 5.4.99.5). Genes: PNBC_10445 (A0A162RSL8)
  chorismate = prephenate [RHEA:13897]
